Thiamine diphosphate biosynthesis in Chthonomonas calidirosea T49

Class: Cofactor biosynthesis. Proteins placed by automatic annotation (unreviewed entries).

Member: phosphomethylpyrimidine synthase (EC 4.1.99.17). Genes: thiC (CCALI_01649, S0EZ47)
  5-amino-1-(5-phospho-beta-D-ribosyl)imidazole + S-adenosyl-L-methionine = 4-amino-2-methyl-5-(phosphooxymethyl)pyrimidine + CO + 5'-deoxyadenosine + formate + L-methionine + 3 H(+) [RHEA:24840]
Member: thiazole synthase (EC 2.8.1.10). Genes: thiG (CCALI_01651, S0EVL3)
  [ThiS sulfur-carrier protein]-C-terminal-Gly-aminoethanethioate + 2-iminoacetate + 1-deoxy-D-xylulose 5-phosphate = [ThiS sulfur-carrier protein]-C-terminal Gly-Gly + 2-[(2R,5Z)-2-carboxy-4-methylthiazol-5(2H)-ylidene]ethyl phosphate + 2 H2O + H(+) [RHEA:26297]
